Organism: Malus domestica
Source: PlantRegMap (part 2 of 4)
Method: promoter scan with the factor's binding motif, no further support

Genes with the motif in their promoter, continued:
MDP0000455477, MDP0000150328, MDP0000152550, MDP0000148150, MDP0000281079, MDP0000141593, MDP0000928620, MDP0000732246, MDP0000165341, MDP0000771727, MDP0000524677, MDP0000167281, MDP0000276802, MDP0000373256, MDP0000592071, MDP0000120058, MDP0000628662, MDP0000551921, MDP0000200740, MDP0000186602, MDP0000127678, MDP0000026514, MDP0000356241, MDP0000298615, MDP0000636632,
MDP0000301743, MDP0000143342, MDP0000240496, MDP0000209004, MDP0000646673, MDP0000802413, MDP0000730456, MDP0000293524, MDP0000283831, MDP0000187830, MDP0000304114, MDP0000361103, MDP0000253764, MDP0000299324, MDP0000463624, MDP0000497148, MDP0000305793, MDP0000273079, MDP0000255571, MDP0000198602, MDP0000226063, MDP0000231545, MDP0000196361, MDP0000298233, MDP0000303816,
MDP0000460433, MDP0000334305, MDP0000761145, MDP0000189681, MDP0000299117, MDP0000385477, MDP0000491511, MDP0000583215, MDP0000420580, MDP0000188767, MDP0000223683, MDP0000175377, MDP0000722046, MDP0000745681, MDP0000362360, MDP0000264098, MDP0000300751, MDP0000301451, MDP0000744833, MDP0000216586, MDP0000628330, MDP0000341784, MDP0000807958, MDP0000309313, MDP0000189718,
MDP0000738777, MDP0000277957, MDP0000177928, MDP0000260303, MDP0000888428, MDP0000754012, MDP0000147563, MDP0000357914, MDP0000653526, MDP0000139392, MDP0000449494, MDP0000171746, MDP0000604237, MDP0000601974, MDP0000278764, MDP0000223072, MDP0000284531, MDP0000911918, MDP0000320243, MDP0000185424, MDP0000295848, MDP0000200132, MDP0000337059, MDP0000150544, MDP0000191663,
MDP0000210504, MDP0000217406, MDP0000650487, MDP0000338940, MDP0000310376, MDP0000191851, MDP0000187900, MDP0000823144, MDP0000163467, MDP0000293828, MDP0000680059, MDP0000149354, MDP0000250257, MDP0000190591, MDP0000122716, MDP0000158436, MDP0000171850, MDP0000854020, MDP0000317007, MDP0000314369, MDP0000249278, MDP0000134203, MDP0000201628, MDP0000639836, MDP0000314606,
MDP0000270083, MDP0000838746, MDP0000781533, MDP0000187320, MDP0000322627, MDP0000623607, MDP0000492744, MDP0000290457, MDP0000207520, MDP0000165209, MDP0000120828, MDP0000178035, MDP0000237304, MDP0000127973, MDP0000179145, MDP0000551876, MDP0000215506, MDP0000144084, MDP0000122039, MDP0000281865, MDP0000555913, MDP0000176019, MDP0000250167, MDP0000135062, MDP0000151484,
MDP0000322058, MDP0000292529, MDP0000427071, MDP0000497724, MDP0000256949, MDP0000305095, MDP0000232031, MDP0000163448, MDP0000233502, MDP0000222238, MDP0000153745, MDP0000306738, MDP0000461015, MDP0000212901, MDP0000186547, MDP0000311934, MDP0000375076, MDP0000228109, MDP0000222270, MDP0000941173, MDP0000299107, MDP0000250871, MDP0000216771, MDP0000083035, MDP0000246967,
MDP0000261034, MDP0000343818, MDP0000491413, MDP0000319418, MDP0000821125, MDP0000267621, MDP0000231153, MDP0000168773, MDP0000236647, MDP0000131279, MDP0000344678, MDP0000573939, MDP0000365444, MDP0000162856, MDP0000513876, MDP0000825070, MDP0000938684, MDP0000403124, MDP0000087056, MDP0000162215, MDP0000292108, MDP0000321870, MDP0000439245, MDP0000154438, MDP0000265085,
MDP0000321847, MDP0000296871, MDP0000320551, MDP0000310076, MDP0000288741, MDP0000237640, MDP0000174018, MDP0000210557, MDP0000294856, MDP0000192830, MDP0000286298, MDP0000294789, MDP0000249111, MDP0000214215, MDP0000869624, MDP0000263170, MDP0000841470, MDP0000780353, MDP0000282894, MDP0000866499, MDP0000122478, MDP0000849489, MDP0000851580, MDP0000591819, MDP0000308157,
MDP0000153630, MDP0000307569, MDP0000230636, MDP0000244024, MDP0000665070, MDP0000322619, MDP0000587731, MDP0000768821, MDP0000187697, MDP0000347290, MDP0000675875, MDP0000309279, MDP0000294700, MDP0000179050, MDP0000144306, MDP0000524438, MDP0000237825, MDP0000227830, MDP0000181342, MDP0000878946, MDP0000227098, MDP0000319396, MDP0000165749, MDP0000312328, MDP0000310038,
MDP0000139211, MDP0000216825, MDP0000522643, MDP0000286930, MDP0000643284, MDP0000729751, MDP0000918141, MDP0000586921, MDP0000129163, MDP0000596289, MDP0000776499, MDP0000201554, MDP0000188531, MDP0000218595, MDP0000135597, MDP0000315228, MDP0000204619, MDP0000884150, MDP0000813339, MDP0000173749, MDP0000195030, MDP0000175352, MDP0000157374, MDP0000853319, MDP0000258780,
MDP0000142356, MDP0000401070, MDP0000843137, MDP0000235597, MDP0000143024, MDP0000281154, MDP0000844514, MDP0000012693, MDP0000152515, MDP0000276749, MDP0000173406, MDP0000165699, MDP0000305676, MDP0000205176, MDP0000222924, MDP0000925168, MDP0000210494, MDP0000292776, MDP0000285637, MDP0000251424, MDP0000221796, MDP0000340167, MDP0000194538, MDP0000627305, MDP0000274905,
MDP0000158313, MDP0000179760, MDP0000183490, MDP0000308336, MDP0000222733, MDP0000200455, MDP0000133111, MDP0000302583, MDP0000128872, MDP0000221358, MDP0000131481, MDP0000198074, MDP0000167216, MDP0000799960, MDP0000238712, MDP0000563240, MDP0000159601, MDP0000352025, MDP0000257271, MDP0000279087, MDP0000818940, MDP0000260373, MDP0000407802, MDP0000547256, MDP0000187256,
MDP0000265729, MDP0000235029, MDP0000213477, MDP0000141675, MDP0000250672, MDP0000135944, MDP0000158248, MDP0000219089, MDP0000299155, MDP0000323987, MDP0000928586, MDP0000547171, MDP0000270106, MDP0000228282, MDP0000623346, MDP0000493602, MDP0000124211, MDP0000258015, MDP0000282531, MDP0000303916, MDP0000419660, MDP0000229926, MDP0000660290, MDP0000274322, MDP0000255796,
MDP0000869939, MDP0000177692, MDP0000576110, MDP0000951638, MDP0000132750, MDP0000140993, MDP0000295443, MDP0000716700, MDP0000172631, MDP0000283038, MDP0000948645, MDP0000181868, MDP0000795431, MDP0000704996, MDP0000301893, MDP0000290889, MDP0000274864, MDP0000247472, MDP0000438030, MDP0000303642, MDP0000210155, MDP0000166195, MDP0000671598, MDP0000133779, MDP0000209210,
MDP0000178668, MDP0000155797, MDP0000893254, MDP0000906115, MDP0000258329, MDP0000783120, MDP0000308034, MDP0000144908, MDP0000266531, MDP0000231774, MDP0000252590, MDP0000258751, MDP0000682490, MDP0000317313, MDP0000236605, MDP0000134906, MDP0000127498, MDP0000240444, MDP0000251669, MDP0000259112, MDP0000697140, MDP0000172493, MDP0000228874, MDP0000303455, MDP0000271372,
MDP0000256226, MDP0000256392, MDP0000160924, MDP0000527615, MDP0000234295, MDP0000633623, MDP0000191727, MDP0000464755, MDP0000750102, MDP0000158341, MDP0000700707, MDP0000790649, MDP0000178575, MDP0000192591, MDP0000266652, MDP0000219093, MDP0000229381, MDP0000240889, MDP0000210865, MDP0000233668, MDP0000161757, MDP0000926292, MDP0000311341, MDP0000440811, MDP0000219146,
MDP0000840014, MDP0000314267, MDP0000790263, MDP0000253886, MDP0000645050, MDP0000749713, MDP0000194844, MDP0000543788, MDP0000885154, MDP0000292205, MDP0000236355, MDP0000126680, MDP0000277302, MDP0000252887, MDP0000210893, MDP0000529313, MDP0000633607, MDP0000745371, MDP0000291509, MDP0000286927, MDP0000397802, MDP0000932944, MDP0000265719, MDP0000916409, MDP0000233324,
MDP0000340624, MDP0000190284, MDP0000286939, MDP0000259253, MDP0000152520, MDP0000851102, MDP0000218175, MDP0000250217, MDP0000241821, MDP0000207423, MDP0000557377, MDP0000233872, MDP0000372490, MDP0000267521, MDP0000151904, MDP0000256894, MDP0000805749, MDP0000619638, MDP0000069231, MDP0000168801, MDP0000640923, MDP0000308219, MDP0000839414, MDP0000386840, MDP0000257298,
MDP0000385305, MDP0000287755, MDP0000233640, MDP0000221724, MDP0000899408, MDP0000306427, MDP0000236742, MDP0000244939, MDP0000672486, MDP0000153556, MDP0000127095, MDP0000658541, MDP0000743705, MDP0000691718, MDP0000119413, MDP0000124175, MDP0000244173, MDP0000131899, MDP0000903665, MDP0000136030, MDP0000149176, MDP0000256347, MDP0000831487, MDP0000195713, MDP0000310834,
MDP0000191837, MDP0000350845, MDP0000255115, MDP0000262664, MDP0000884993, MDP0000232047, MDP0000169677, MDP0000574982, MDP0000335132, MDP0000157397, MDP0000864626, MDP0000622177, MDP0000541780, MDP0000245567, MDP0000744725, MDP0000140907, MDP0000256587, MDP0000315900, MDP0000231722, MDP0000411393, MDP0000235846, MDP0000246934, MDP0000930907, MDP0000230169, MDP0000273436,
MDP0000241699, MDP0000257503, MDP0000182487, MDP0000180764, MDP0000933301, MDP0000729404, MDP0000231179, MDP0000646858, MDP0000484325, MDP0000609021, MDP0000179987, MDP0000040255, MDP0000523959, MDP0000230601, MDP0000142403, MDP0000289901, MDP0000321249, MDP0000320684, MDP0000240624, MDP0000365159, MDP0000193095, MDP0000224489, MDP0000254258, MDP0000253123, MDP0000118831,
MDP0000150210, MDP0000852477, MDP0000311747, MDP0000215420, MDP0000295195, MDP0000265498, MDP0000314921, MDP0000276963, MDP0000925984, MDP0000431925, MDP0000245257, MDP0000169407, MDP0000147906, MDP0000488713, MDP0000321866, MDP0000323050, MDP0000386580, MDP0000256027, MDP0000149943, MDP0000164210, MDP0000619969, MDP0000311294, MDP0000159118, MDP0000176975, MDP0000291268,
MDP0000652722, MDP0000329846, MDP0000252209, MDP0000366353, MDP0000813091, MDP0000662303, MDP0000138367, MDP0000618819, MDP0000301546, MDP0000656663, MDP0000199827, MDP0000003459, MDP0000454579, MDP0000159747, MDP0000305547, MDP0000120608, MDP0000324583, MDP0000158453, MDP0000194047, MDP0000744772, MDP0000172862, MDP0000813278, MDP0000369361, MDP0000406536, MDP0000234344,
MDP0000178305, MDP0000206144, MDP0000216481, MDP0000302966, MDP0000244622, MDP0000233109, MDP0000125971, MDP0000142679, MDP0000229611, MDP0000126842, MDP0000310904, MDP0000005892, MDP0000294359, MDP0000222708, MDP0000271694, MDP0000867324, MDP0000312017, MDP0000123082, MDP0000436988, MDP0000250308, MDP0000285119, MDP0000785513, MDP0000355128, MDP0000270684, MDP0000771587,
MDP0000277235, MDP0000274707, MDP0000161424, MDP0000241823, MDP0000251914, MDP0000133157, MDP0000261707, MDP0000917158, MDP0000040248, MDP0000168904, MDP0000296061, MDP0000180409, MDP0000277499, MDP0000382190, MDP0000894204, MDP0000699270, MDP0000186565, MDP0000621034, MDP0000273242, MDP0000494411, MDP0000827741, MDP0000788727, MDP0000858936, MDP0000272403, MDP0000197117,
MDP0000809360, MDP0000121566, MDP0000730308, MDP0000136501, MDP0000905316, MDP0000242287, MDP0000159583, MDP0000286463, MDP0000190208, MDP0000321833, MDP0000724101, MDP0000260328, MDP0000128251, MDP0000174930, MDP0000758868, MDP0000172451, MDP0000501162, MDP0000216518, MDP0000163157, MDP0000133538, MDP0000243372, MDP0000312748, MDP0000588582, MDP0000298967, MDP0000132504,
MDP0000443890, MDP0000134558, MDP0000904290, MDP0000770377, MDP0000270877, MDP0000175066, MDP0000141810, MDP0000848736, MDP0000863900, MDP0000217397, MDP0000623089, MDP0000184371, MDP0000153820, MDP0000271707, MDP0000694227, MDP0000167309, MDP0000132583, MDP0000272426, MDP0000308357, MDP0000213102, MDP0000475741, MDP0000320233, MDP0000233751, MDP0000253105, MDP0000284799,
MDP0000682858, MDP0000130442, MDP0000248838, MDP0000132040, MDP0000321880, MDP0000527034, MDP0000867146, MDP0000290966, MDP0000255806, MDP0000124016, MDP0000310338, MDP0000119432, MDP0000308285, MDP0000529390, MDP0000297875, MDP0000348560, MDP0000127503, MDP0000293749, MDP0000762034, MDP0000215269, MDP0000785413, MDP0000185881, MDP0000230839, MDP0000134513, MDP0000298778,
MDP0000167937, MDP0000150480, MDP0000317594, MDP0000490200, MDP0000888053, MDP0000206889, MDP0000134105, MDP0000142786, MDP0000392374, MDP0000190839, MDP0000218627, MDP0000132990, MDP0000277822, MDP0000418607, MDP0000221602, MDP0000224417, MDP0000233743, MDP0000487911, MDP0000491428, MDP0000311735, MDP0000871361, MDP0000186552, MDP0000768248, MDP0000605632, MDP0000871812,
MDP0000306900, MDP0000316014, MDP0000232030, MDP0000122201, MDP0000152438, MDP0000231459, MDP0000217485, MDP0000333691, MDP0000209701, MDP0000486576, MDP0000173174, MDP0000159875, MDP0000063945, MDP0000310475, MDP0000535983, MDP0000254571, MDP0000126770, MDP0000863730, MDP0000279956, MDP0000319753, MDP0000130060, MDP0000163580, MDP0000796758, MDP0000292177, MDP0000234440,
MDP0000275608, MDP0000300101, MDP0000182164, MDP0000314992, MDP0000209887, MDP0000789132, MDP0000267024, MDP0000517914, MDP0000293182, MDP0000119433, MDP0000768445, MDP0000269628, MDP0000286203, MDP0000516991, MDP0000403867, MDP0000159668, MDP0000262982, MDP0000246448, MDP0000771573, MDP0000275061, MDP0000367345, MDP0000137366, MDP0000321374, MDP0000943147, MDP0000519783,
MDP0000365315, MDP0000831505, MDP0000314954, MDP0000125601, MDP0000321945, MDP0000296364, MDP0000233115, MDP0000237883, MDP0000219280, MDP0000666211, MDP0000146914, MDP0000188391, MDP0000165966, MDP0000232410, MDP0000201487, MDP0000270789, MDP0000278580, MDP0000243685, MDP0000457070, MDP0000165223, MDP0000321879, MDP0000153733, MDP0000322496, MDP0000946443, MDP0000519234,
MDP0000716321, MDP0000255696, MDP0000258914, MDP0000150465, MDP0000175861, MDP0000301909, MDP0000336024, MDP0000320888, MDP0000154937, MDP0000847719, MDP0000174667, MDP0000232609, MDP0000548690, MDP0000607841, MDP0000313727, MDP0000286332, MDP0000152390, MDP0000250703, MDP0000192093, MDP0000182262, MDP0000365908, MDP0000138035, MDP0000177080, MDP0000706439, MDP0000292999,
MDP0000291044, MDP0000273754, MDP0000255648, MDP0000149320, MDP0000190678, MDP0000188633, MDP0000898448, MDP0000415972, MDP0000206276, MDP0000298587, MDP0000121074, MDP0000301135, MDP0000153725, MDP0000928679, MDP0000813554, MDP0000196491, MDP0000147034, MDP0000177575, MDP0000542713, MDP0000128878, MDP0000249342, MDP0000308678, MDP0000804929, MDP0000951858, MDP0000224509,
MDP0000127993, MDP0000899726, MDP0000795736, MDP0000325800, MDP0000820081, MDP0000387787, MDP0000876630, MDP0000135827, MDP0000363002, MDP0000036086, MDP0000222413, MDP0000216070, MDP0000216682, MDP0000146312, MDP0000204662, MDP0000294583, MDP0000273999, MDP0000310615, MDP0000562891, MDP0000145827, MDP0000160946, MDP0000196339, MDP0000321215, MDP0000175196, MDP0000259869,
MDP0000273230, MDP0000305544, MDP0000266330, MDP0000169599, MDP0000171645, MDP0000210658, MDP0000279193, MDP0000948331, MDP0000256668, MDP0000700452, MDP0000319263, MDP0000447589, MDP0000557785, MDP0000256464, MDP0000295860, MDP0000232453, MDP0000736225, MDP0000219283, MDP0000198209, MDP0000269988, MDP0000119066, MDP0000201006, MDP0000254069, MDP0000300519, MDP0000281966,
MDP0000230300, MDP0000805547, MDP0000130016, MDP0000849514, MDP0000168203, MDP0000908448, MDP0000315705, MDP0000322504, MDP0000166730, MDP0000242230, MDP0000200608, MDP0000295793, MDP0000311255, MDP0000208711, MDP0000698333, MDP0000630691, MDP0000156045, MDP0000836081, MDP0000921891, MDP0000130368, MDP0000138737, MDP0000932017, MDP0000127015, MDP0000232549, MDP0000762135,
MDP0000609235, MDP0000137453, MDP0000221922, MDP0000386726, MDP0000267115, MDP0000420172, MDP0000774395, MDP0000123802, MDP0000157929, MDP0000163931, MDP0000295604, MDP0000798289, MDP0000244851, MDP0000260367, MDP0000141615, MDP0000607749, MDP0000170940, MDP0000137383, MDP0000360526, MDP0000668419, MDP0000859711, MDP0000444186, MDP0000217973, MDP0000044157, MDP0000156586,
MDP0000162755, MDP0000271685, MDP0000345956, MDP0000917798, MDP0000134300, MDP0000282906, MDP0000179365, MDP0000184783, MDP0000663723, MDP0000158669, MDP0000704686, MDP0000166858, MDP0000223423, MDP0000523664, MDP0000199602, MDP0000860968, MDP0000536442, MDP0000265636, MDP0000210995, MDP0000311287, MDP0000169680, MDP0000191256, MDP0000172803, MDP0000132870, MDP0000201632,
MDP0000325409, MDP0000274035, MDP0000166913, MDP0000139654, MDP0000180410, MDP0000322264, MDP0000192671, MDP0000321091, MDP0000143373, MDP0000313984, MDP0000483865, MDP0000196287, MDP0000232035, MDP0000255452, MDP0000378945, MDP0000617009, MDP0000275260, MDP0000243224, MDP0000372314, MDP0000742436, MDP0000138123, MDP0000192979, MDP0000151767, MDP0000195990, MDP0000245413,
MDP0000201428, MDP0000254562, MDP0000295931, MDP0000227277, MDP0000139052, MDP0000180388, MDP0000947249, MDP0000258905, MDP0000255315, MDP0000716032, MDP0000266515, MDP0000548065, MDP0000154986, MDP0000285624, MDP0000119634, MDP0000235102, MDP0000747225, MDP0000166875, MDP0000449468, MDP0000617396, MDP0000722905, MDP0000319775, MDP0000153126, MDP0000191926, MDP0000177416,
MDP0000259621, MDP0000155540, MDP0000472380, MDP0000191931, MDP0000295598, MDP0000235548, MDP0000819523, MDP0000309772, MDP0000441918, MDP0000205921, MDP0000250529, MDP0000150136, MDP0000849106, MDP0000182231, MDP0000207829, MDP0000250157, MDP0000444438, MDP0000805790, MDP0000280612, MDP0000120948, MDP0000280042, MDP0000245842, MDP0000199004, MDP0000191315, MDP0000200685,
MDP0000273631, MDP0000158667, MDP0000185222, MDP0000169669, MDP0000286321, MDP0000295074, MDP0000233037, MDP0000403340, MDP0000725398, MDP0000173931, MDP0000216271, MDP0000220731, MDP0000121850, MDP0000245809, MDP0000909869, MDP0000285225, MDP0000165481, MDP0000201460, MDP0000769617, MDP0000133546, MDP0000601625, MDP0000142734, MDP0000226700, MDP0000219910, MDP0000123142,
MDP0000121524, MDP0000204777, MDP0000478081, MDP0000228065, MDP0000218675, MDP0000186368, MDP0000152560, MDP0000142250, MDP0000326719, MDP0000274031, MDP0000152067, MDP0000158114, MDP0000857268, MDP0000259254, MDP0000480031, MDP0000515080, MDP0000153029, MDP0000909606, MDP0000758919, MDP0000254664, MDP0000303917, MDP0000132973, MDP0000241913, MDP0000543627, MDP0000283457,
MDP0000497686, MDP0000173463, MDP0000185840, MDP0000130493, MDP0000175245, MDP0000480378, MDP0000147398, MDP0000240778, MDP0000152287, MDP0000222539, MDP0000298156, MDP0000803868, MDP0000280673, MDP0000394374, MDP0000235236, MDP0000625647, MDP0000291335, MDP0000127976, MDP0000246902, MDP0000174949, MDP0000561838, MDP0000300397, MDP0000258737, MDP0000932712, MDP0000212807,
MDP0000320570, MDP0000312626, MDP0000506991, MDP0000222318, MDP0000083486, MDP0000604089, MDP0000129532, MDP0000278555, MDP0000256052, MDP0000264606, MDP0000188711, MDP0000399493, MDP0000158421, MDP0000256000, MDP0000147635, MDP0000222512, MDP0000146605, MDP0000931034, MDP0000265760, MDP0000703626, MDP0000244857, MDP0000269100, MDP0000190067, MDP0000129394, MDP0000290726,
MDP0000854432, MDP0000772598, MDP0000207763, MDP0000173822, MDP0000132922, MDP0000279104, MDP0000309059, MDP0000553058, MDP0000395867, MDP0000685087, MDP0000567960, MDP0000243222, MDP0000535786, MDP0000258101, MDP0000279567, MDP0000290295, MDP0000207725, MDP0000219689, MDP0000326332, MDP0000516194, MDP0000631128, MDP0000141199, MDP0000200319, MDP0000403091, MDP0000142308,
MDP0000231452, MDP0000897504, MDP0000619259, MDP0000220630, MDP0000306688, MDP0000128461, MDP0000319956, MDP0000297634, MDP0000274039, MDP0000395261, MDP0000094843, MDP0000160181, MDP0000478512, MDP0000794077, MDP0000138059, MDP0000166138, MDP0000248470, MDP0000281627, MDP0000950137, MDP0000190810, MDP0000684091, MDP0000128979, MDP0000129837, MDP0000191698, MDP0000600123,
MDP0000181148, MDP0000230482, MDP0000123463, MDP0000302073, MDP0000188113, MDP0000292494, MDP0000309268, MDP0000199093, MDP0000297459, MDP0000212007, MDP0000518777, MDP0000456985, MDP0000701077, MDP0000127033, MDP0000272852, MDP0000931878, MDP0000247371, MDP0000077736, MDP0000801571, MDP0000232805, MDP0000692555, MDP0000273951, MDP0000320805, MDP0000251846, MDP0000492524,
MDP0000522009, MDP0000763506, MDP0000314803, MDP0000305094, MDP0000281059, MDP0000250093, MDP0000314578, MDP0000834162, MDP0000281065, MDP0000185661, MDP0000359974, MDP0000242314, MDP0000264871, MDP0000279785, MDP0000288977, MDP0000729669, MDP0000525977, MDP0000181940, MDP0000428233, MDP0000227344, MDP0000316680, MDP0000232803, MDP0000182763, MDP0000306976, MDP0000321189,
MDP0000294628, MDP0000189746, MDP0000597190, MDP0000185254, MDP0000122554, MDP0000123549, MDP0000143015, MDP0000207160, MDP0000252149, MDP0000187493, MDP0000264603, MDP0000181246, MDP0000128581, MDP0000171380, MDP0000581262, MDP0000273964, MDP0000122978, MDP0000040244, MDP0000534893, MDP0000198482, MDP0000313897, MDP0000372045, MDP0000280476, MDP0000215237, MDP0000264731,
MDP0000201216, MDP0000288199, MDP0000214924, MDP0000737716, MDP0000320576, MDP0000199325, MDP0000262289, MDP0000359114, MDP0000319119, MDP0000179479, MDP0000147787, MDP0000305772, MDP0000282670, MDP0000213893, MDP0000668523, MDP0000300100, MDP0000138249, MDP0000126389, MDP0000346933, MDP0000251448, MDP0000279300, MDP0000286416, MDP0000233181, MDP0000336534, MDP0000414235,
MDP0000320685, MDP0000317242, MDP0000380269, MDP0000728989, MDP0000583017, MDP0000313850, MDP0000224125, MDP0000265949, MDP0000321985, MDP0000132440, MDP0000129012, MDP0000162583, MDP0000188562, MDP0000312022, MDP0000318900, MDP0000185732, MDP0000332471, MDP0000255887, MDP0000252789, MDP0000189482, MDP0000288210, MDP0000237977, MDP0000669548, MDP0000768891, MDP0000307634,
MDP0000172441, MDP0000263404, MDP0000149187, MDP0000235118, MDP0000588595, MDP0000210406, MDP0000257808, MDP0000155077, MDP0000280299, MDP0000220590, MDP0000170301, MDP0000336533, MDP0000159765, MDP0000541405, MDP0000232025, MDP0000161375, MDP0000132521, MDP0000402214, MDP0000228271, MDP0000135025, MDP0000217341, MDP0000153080, MDP0000190580, MDP0000421679, MDP0000308806,
MDP0000212682, MDP0000670900, MDP0000704196, MDP0000170476, MDP0000218141, MDP0000177425, MDP0000315831, MDP0000795548, MDP0000316584, MDP0000336867, MDP0000285175, MDP0000179769, MDP0000676985, MDP0000144861, MDP0000491119, MDP0000443966, MDP0000286994, MDP0000643216, MDP0000304491, MDP0000899916, MDP0000194989, MDP0000730693, MDP0000190524, MDP0000276738, MDP0000293200,
MDP0000686454, MDP0000145045, MDP0000250081, MDP0000286751, MDP0000127773, MDP0000196686, MDP0000256276, MDP0000191614, MDP0000277912, MDP0000270142, MDP0000190175, MDP0000180338, MDP0000272492, MDP0000528775, MDP0000199531, MDP0000269261, MDP0000155756, MDP0000123659, MDP0000325082, MDP0000519742, MDP0000302120, MDP0000273157, MDP0000877129, MDP0000234852, MDP0000258197,
MDP0000858559, MDP0000177568, MDP0000169926, MDP0000940835, MDP0000521630, MDP0000228504, MDP0000439404, MDP0000318859, MDP0000584537, MDP0000269204, MDP0000282119, MDP0000141429, MDP0000299261, MDP0000186765, MDP0000276026, MDP0000131213, MDP0000673363, MDP0000232941, MDP0000123562, MDP0000241967, MDP0000222043, MDP0000188253, MDP0000252890, MDP0000229280, MDP0000128438,
MDP0000249858, MDP0000585959, MDP0000101302, MDP0000292041, MDP0000794936, MDP0000137321, MDP0000562471, MDP0000123977, MDP0000333421, MDP0000258145, MDP0000793752, MDP0000275997, MDP0000232586, MDP0000765473, MDP0000715346, MDP0000201427, MDP0000731166, MDP0000830099, MDP0000271182, MDP0000368098, MDP0000568623, MDP0000177485, MDP0000499091, MDP0000231411, MDP0000120928,
MDP0000262759, MDP0000296057, MDP0000302761, MDP0000146673, MDP0000160876, MDP0000699888, MDP0000319120, MDP0000295277, MDP0000339558, MDP0000812209, MDP0000655615, MDP0000157712, MDP0000945679, MDP0000320429, MDP0000277296, MDP0000160020, MDP0000807780, MDP0000127586, MDP0000874982, MDP0000124069, MDP0000490521, MDP0000802663, MDP0000232523, MDP0000249285, MDP0000551974,
MDP0000246133, MDP0000251667, MDP0000794316, MDP0000204969, MDP0000144960, MDP0000126328, MDP0000166224, MDP0000362758, MDP0000317624, MDP0000040238, MDP0000501425, MDP0000188674, MDP0000881783, MDP0000237113, MDP0000129965, MDP0000234266, MDP0000208718, MDP0000239617, MDP0000150425, MDP0000539579, MDP0000523831, MDP0000677023, MDP0000136380, MDP0000374183, MDP0000299819,
MDP0000192468, MDP0000162425, MDP0000220599, MDP0000350777, MDP0000262852, MDP0000610239, MDP0000069844, MDP0000187121, MDP0000210968, MDP0000189484, MDP0000261293, MDP0000209362, MDP0000885425, MDP0000173679, MDP0000149088, MDP0000156363, MDP0000261159, MDP0000453272, MDP0000269334, MDP0000230799, MDP0000788062, MDP0000606482, MDP0000127659, MDP0000203904, MDP0000263267,
MDP0000163338, MDP0000589518, MDP0000182020, MDP0000155218, MDP0000306656, MDP0000901915, MDP0000164790, MDP0000463782, MDP0000289008, MDP0000319147, MDP0000252463, MDP0000268855, MDP0000241469, MDP0000299243, MDP0000307703, MDP0000767331, MDP0000726373, MDP0000200098, MDP0000290291, MDP0000559105, MDP0000607414, MDP0000119699, MDP0000157033, MDP0000716576, MDP0000195781,
MDP0000880252, MDP0000299365, MDP0000320707, MDP0000222306, MDP0000254412, MDP0000856834, MDP0000403460, MDP0000388226, MDP0000352200, MDP0000298689, MDP0000130101, MDP0000258167, MDP0000739149, MDP0000687363, MDP0000286554, MDP0000463489, MDP0000313559, MDP0000240979, MDP0000259231, MDP0000143222, MDP0000757883, MDP0000146867, MDP0000205850, MDP0000203941, MDP0000299484,
MDP0000226252, MDP0000847025, MDP0000316379, MDP0000303499, MDP0000259798, MDP0000235170, MDP0000566593, MDP0000708034, MDP0000571954, MDP0000299118, MDP0000313605, MDP0000126323, MDP0000474626, MDP0000167843, MDP0000243164, MDP0000126178, MDP0000770759, MDP0000315677, MDP0000142348, MDP0000281156, MDP0000358895, MDP0000121646, MDP0000292896, MDP0000310940, MDP0000161139,
MDP0000534808, MDP0000138743, MDP0000275840, MDP0000236092, MDP0000258538, MDP0000530864, MDP0000158387, MDP0000253214, MDP0000184610, MDP0000311023, MDP0000132070, MDP0000170246, MDP0000242411, MDP0000184490, MDP0000336545, MDP0000293247, MDP0000310430, MDP0000188258, MDP0000211968, MDP0000787432, MDP0000128183, MDP0000304061, MDP0000238668, MDP0000272716, MDP0000174896

Regulon: MDP0000273432 targets
